Organism: Mus musculus (translated from human by orthology)

Regulation collected from pathway and interaction resources:
1. Atr activates [this gene product] [BioGRID, Cui2007, DIP, HINT, HPRD, HPRD-phos, KEGG, KEGG-MEDICUS, Kinexus, PhosphoPoint, PhosphoSite, REACH, RLIMS-P, SIGNOR, SPIKE, Sparser, Wang, dbPTM, iPTMnet, phosphoELM; PMID 19828454, 21502314, 17686975, 11390642, 19330022, 23696651, 11252893, 15665856, 18669648, 18691976, 10859164, 15533933, 15674326, 16137618, 17327276, 18353973, 21907702, 24632611, 26082189, 26165835, 30510197, 31591366, 31928997, 33556369, 33811702, 33863777, 34398682, 34509474, 15149599, 15246426, 15296723, 15629715, 15707569, 15775976, 16414131, 16461339, 16504601, 16520097, 16629900, 16885021, 17081992, 17118344, 17376433, 17851138, 18243098, 18265945, 18603484, 18723495, 18790091, 18794134, 18955550, 19056039, 19059218, 19062161, 19071136, 19101576, 19245835, 19276361, 19473886, 19489726, 19716789, 19737971, 19781914, 19969004, 20062519, 20376879, 20396397, 20536192, 20639859, 20679434, 20798862, 20932473, 20976184, 21321020, 21440578, 21482692, 21730979, 21736880, 21851590, 21937510, 22084169, 22084686, 22192883, 22203733, 22353182, 22357623, 22564734, 22706734, 22863316, 22971344, 23006513, 23118481, 23333305, 23380594, 23383325, 23386996, 23468519, 23508805, 23583268, 23613359, 23849791, 23892398, 23997120, 24023735, 24072747, 24113549, 24140082, 24244353, 24327542, 24349411, 24366029, 24500207, 24621867, 24753408, 24906880, 24947324, 24970150, 24971543, 25024738, 25104095, 25205668, 25301724, 25448276, 25459351, 25468710, 25565400, 25663895, 25795119, 25898113, 25937999, 25965828, 26039276, 26069190, 26421495, 26438152, 26633513, 26643553, 26658951, 26683224, 26721387, 27068998, 27167194, 27271602, 27283761, 27545311, 27558808, 27603133, 27643582, 27679857, 27685627, 27690219, 27708213, 27713304, 27775084, 27908669, 28025997, 28051860, 28180282, 28255082, 28273450, 28396830, 28558031, 28572758, 28573382, 28808226, 28841374, 28915668, 28937603, 28986587, 29022904, 29054375, 29074359, 29088070, 29118324, 29163782, 29209046, 29221122, 29242514, 29309644, 29396668, 29605721, 29720710, 29741650, 29774099, 29928473, 29936153, 30100999, 30237510, 30374083, 30470507, 30516086, 30544989, 30693543, 30700024, 30746633, 30796221, 31018854, 31092016, 31779191, 31944151, 32042960, 32357935, 32518522, 32579780, 32647134, 32725817, 32914523, 33425022, 33466733, 33808099, 34184733, 35021095, 10859163, 11090622, 12766152, 12781359, 15190204, 15272308, 15279789, 16360315, 16431910, 12446774, 12588868, 12660173, 12676583, 12676925, 12676962, 14657349, 14681223, 14988723, 15650047, 15707391, 15870257, 17525332]
2. Atm (Serine-protein kinase ATM) activates [this gene product] [ACSN, BEL-Large-Corpus, Cui2007, HINT, HPRD, InnateDB, KEGG, KEGG-MEDICUS, Kinexus, NetworKIN, PhosphoPoint, PhosphoSite, REACH, RLIMS-P, SIGNOR, SPIKE, Sparser, Wang, dbPTM, iPTMnet, phosphoELM; PMID 11877377, 12607003, 15459660, 15485915, 15964794, 16163361, 17303408, 23847781, 10608806, 12676583, 11252893, 11390642, 10859164, 15533933, 15674326, 17570479, 11553781, 15149599, 15212693, 15279774, 16504601, 16782033, 17118344, 19056039, 19059218, 19969004, 20068082, 20376879, 20798862, 20976184, 25450480, 25459351, 25512053, 25663895, 26069190, 26421495, 26516160, 26683224, 27545311, 28228262, 28396830, 28808226, 29167438, 29555944, 29741650, 29774099, 31944151, 32518522, 33466733, 17525332, 12446774, 12588868, 12660173, 12676925, 12676962, 14657349, 14681223, 14988723, 15650047, 15707391, 15870257, 18691976, 19716789]
3. [this gene product] ([this gene product]) activates [this gene product] [HINT, PhosphoSite, SIGNOR, iPTMnet; PMID 20639859, 22184239, 22551018, 25453805, 28972186, 29023112, 33789090, 34184879, 34967623, 37861679, 15707391, 19091954, 33414171, 33591599, 34508175, 23068608]
4. Clspn (Claspin) activates or inhibits [this gene product] [BioGRID, HINT, HPRD, IntAct, REACH, SIGNOR, SPIKE, Wang; PMID 15707391, 16880517, 12766152, 16123041, 16963448, 21680713, 33789090, 18662541, 20023404, 11090622, 15279790, 15371427, 18451105]
5. Brca1 (Breast cancer type 1 susceptibility protein homolog) acts on [this gene product] [ACSN, HINT, REACH, SPIKE; PMID 11877377, 15459660, 15485915, 19793801, 20029420, 21060331, 21337561, 11836499, 17380128, 28430840, 21372041, 26324327]
6. Cdk1 (Cyclin-dependent kinase 1) activates [this gene product] [HPRD, Kinexus, PhosphoSite, REACH, RLIMS-P, SIGNOR, Sparser, iPTMnet, phosphoELM; PMID 16629900, 18691976, 18983824, 19837665, 20798862, 21765472, 21907702, 22686412, 24242917, 24747134, 29092815, 32393310]
7. Akt1 (RAC-alpha serine/threonine-protein kinase) inhibits (majority of sources) or activates [this gene product] [HPRD, HPRD-phos, Kinexus, NetworKIN, PhosphoPoint, PhosphoSite, REACH, SIGNOR, Sparser, Wang, iPTMnet, phosphoELM; PMID 12062056, 18669648, 18691976, 19664995, 20068231, 17570479, 15107605, 17418864, 23108403, 20832017, 26091525]
8. Tp53 (Cellular tumor antigen p53) acts on [this gene product] [HINT, HPRD, REACH, SPIKE; PMID 10673501, 12756247, 16511572, 16990795, 11551930, 11709713, 11896572, 9765199, 29874588, 16713569]
9. E2f1 (Transcription factor E2F1) activates (majority of sources) or inhibits [this gene product] [ACSN, SPIKE, Wang; PMID 15220350, 15279786, 17303408, 17660363, 18590585, 18660752, 19525936, 20376879, 7575488]
10. Cdk2 (Cyclin-dependent kinase 2) activates [this gene product] [HPRD, PhosphoSite, REACH, RLIMS-P, SIGNOR, Sparser, iPTMnet, phosphoELM; PMID 18983824, 21765472, 21907702, 21965652, 24242917]
11. Chek2 (Serine/threonine-protein kinase Chk2) activates [this gene product] [REACH, RLIMS-P, Sparser, Wang; PMID 24804719, 26437226, 26516160, 29555944, 33257846]
12. Ppm1d (Protein phosphatase 1D) inhibits [this gene product] [DEPOD, Kinexus, REACH, SIGNOR, SPIKE, Wang; PMID 15870257, 11390642, 18265945, 23396447]
13. Csnk2b (Casein kinase II subunit beta) activates [this gene product] [HINT, HPRD, SPIKE; PMID 12902976, 15225637, 15940255]
14. E2f4 (Transcription factor E2F4) activates [this gene product] [ACSN, SPIKE; PMID 11799067, 18319725]
15. Ppp2ca (Serine/threonine-protein phosphatase 2A catalytic subunit alpha isoform) inhibits [this gene product] [DEPOD, Kinexus, SIGNOR, Wang; PMID 17015476, 11390642]
16. Rad51 (DNA repair protein RAD51 homolog 1) activates [this gene product] [BioGRID, HPRD, Wang; PMID 22665067, 15665856]
17. Rps6ka1 acts on [this gene product] [PhosphoSite, RLIMS-P, Sparser, iPTMnet; PMID 22357623, 26091525]
18. Timeless (Protein timeless homolog) activates [this gene product] [HPRD, SIGNOR, SPIKE; PMID 15798197, 23418588]
19. Bcl6 (B-cell lymphoma 6 protein homolog) inhibits [this gene product] [REACH, Wang; PMID 18346918]
20. Cdk5rap3 (CDK5 regulatory subunit-associated protein 3) inhibits [this gene product] [SPIKE; PMID 19223857]
21. Ddb1 (DNA damage-binding protein 1) inhibits [this gene product] [BioGRID, Wang; PMID 25024738]
22. Fbxo6 (F-box only protein 6) inhibits [this gene product] [SIGNOR; PMID 19716789]
23. Huwe1 inhibits [this gene product] [SIGNOR; PMID 31713291]
24. Pim1 (Serine/threonine-protein kinase pim-1) acts on [this gene product] [RLIMS-P, iPTMnet; PMID 23748345]
25. Ppm1f (Protein phosphatase 1F) inhibits [this gene product] [SIGNOR; PMID 31944151]
26. Ppp2cb (Serine/threonine-protein phosphatase 2A catalytic subunit beta isoform) inhibits [this gene product] [DEPOD, SIGNOR; PMID 17015476]
27. Signalling regulators without a cited paper, each inhibits [this gene product]: Casp7, Ppp2r1a, Ppp2r2b [Wang]
28. Signalling regulators without a cited paper, each activates [this gene product]: Cdc45, Ddr1, Gm42878, Gpr132, Ilk, Mapkapk5, Mcl1, Trex1, Ywhaz [Wang]; Etv6, Sfrp1, Slc33a1, Trim29 [KEGG]; Hipk1, Irak1, Mapk13, Nuak1, Tesk2 [PhosphoNetworks, Wang]; Map3k8 [HPRD, PhosphoNetworks, PhosphoSite, Wang, iPTMnet, phosphoELM]
29. Signalling regulators without a cited paper, each acts on [this gene product]: Pdk1 [HPRD, PhosphoSite, phosphoELM]
30. Tp53 (Cellular tumor antigen p53) represses transcription of [this gene product] [ExTRI, NTNU.Curated, RegNetwork, TFactS, TRED, TRRUST, DoRothEA confidence A; PMID 11152453, 11158294, 15016801, 18632613, 18753293, 19395378, 19435816, 20190799, 21546904]
31. E2f1 (Transcription factor E2F1) induces transcription of [this gene product] [ARACNe-GTEx, ExTRI, NTNU.Curated, TFactS, TRRUST, DoRothEA confidence D; PMID 14504477, 18660752]
32. Bcl6 (B-cell lymphoma 6 protein homolog) represses transcription of [this gene product] [ExTRI, TRRUST, DoRothEA confidence D; PMID 18346918]
33. Creb1 (Cyclic AMP-responsive element-binding protein 1) represses transcription of [this gene product] [ExTRI, NTNU.Curated; PMID 24038359]
34. E2f2 (Transcription factor E2F2) represses transcription of [this gene product] [ExTRI, NTNU.Curated; PMID 24038359]
35. E2f4 (Transcription factor E2F4) induces transcription of [this gene product] [DoRothEA-A, HTRIdb, PAZAR, RegNetwork, TRED, DoRothEA confidence A; PMID 17531812]
36. Foxm1 induces transcription of [this gene product] [ExTRI, GEREDB, NTNU.Curated; PMID 20887555]
37. Myc (Myc proto-oncogene protein) induces transcription of [this gene product] [TRRUST, DoRothEA confidence D; PMID 23269272]
38. Phosphorylation at Ser280 by Akt1 [HPRD, KEA, PhosphoSite, REACH, SIGNOR, Sparser, phosphoELM; PMID 12062056, 18669648, 18691976, 19664995, 20068231, 17570479, 15107605, 20832017, 26091525]; Rps6ka1 [PhosphoSite, RLIMS-P, Sparser; PMID 22357623, 26091525]; Pdk1 [HPRD, PhosphoSite, phosphoELM]
39. Phosphorylation at Ser286 by Cdk1 [HPRD, PhosphoSite, REACH, RLIMS-P, SIGNOR, Sparser, phosphoELM; PMID 19837665, 20798862, 21765472, 21907702, 24242917, 24747134, 29092815, 32393310]; Cdk2 [HPRD, PhosphoSite, REACH, SIGNOR, Sparser, phosphoELM; PMID 18983824, 21765472, 21907702, 24242917]
40. Phosphorylation at Ser291 by [this gene product] [PhosphoSite]
41. Phosphorylation at Ser296 by [this gene product] [HPRD, PhosphoSite, REACH, RLIMS-P, SIGNOR, phosphoELM; PMID 15707391, 18231106, 20053681, 20053762, 21289283, 21937510, 22111927, 22357623, 23068608, 23082860, 23597309, 24753408, 24913641, 24996846, 25104095, 25217585, 25301724, 25884494, 26271993, 26295308, 26437226, 26542114, 26595527, 26867682, 27556692, 27775084, 27829224, 28042876, 28396830]; Atr [HPRD, PhosphoSite, REACH, RLIMS-P, phosphoELM; PMID 20639859, 32647134]
42. Phosphorylation at Ser301 by Cdk1 [HPRD, KEA, PhosphoSite, REACH, RLIMS-P, SIGNOR, Sparser, phosphoELM; PMID 16629900, 18691976, 18983824, 20798862, 21765472, 21907702, 22686412, 24242917, 24747134, 29092815, 32393310]; Cdk2 [HPRD, PhosphoSite, REACH, RLIMS-P, SIGNOR, Sparser, phosphoELM; PMID 18983824, 21765472, 21907702, 24242917]
43. Phosphorylation at Ser316 by [this gene product] [PhosphoSite]
44. Dephosphorylation at Ser317 by Ppm1f [SIGNOR; PMID 31944151]; Ppp2cb [DEPOD, SIGNOR; PMID 17015476]; Ppp2ca [DEPOD, SIGNOR; PMID 17015476]
45. Phosphorylation at Ser317 by Atr [HPRD, KEA, PhosphoSite, REACH, RLIMS-P, SIGNOR, Sparser, dbPTM, phosphoELM; PMID 11252893, 11390642, 15665856, 18669648, 18691976, 15149599, 15246426, 15629715, 15707569, 15775976, 16504601, 16629900, 16885021, 17118344, 17376433, 18243098, 18265945, 18603484, 18723495, 18790091, 18955550, 19056039, 19059218, 19062161, 19101576, 19245835, 19276361, 19473886, 19716789, 19737971, 19781914, 19969004, 20062519, 20376879, 20536192, 20932473, 21440578, 21482692, 21730979, 21736880, 21851590, 21907702, 21937510, 22084169, 22084686, 22192883, 22357623, 22564734, 22863316, 23380594, 23386996, 23508805, 23583268, 23613359, 23849791, 23997120, 24072747, 24140082, 24244353, 24349411, 24753408, 24970150, 25024738, 25104095, 25448276, 25468710, 25565400, 25663895, 25795119, 25965828, 26069190, 26421495, 26633513, 26643553, 26658951, 26721387, 27167194, 27545311, 27690219, 27713304, 27775084, 27908669, 28025997, 28180282, 28396830, 28558031, 28572758, 28573382, 28915668, 28937603, 29054375, 29074359, 29088070, 29209046, 29309644, 29396668, 29774099, 30100999, 30374083, 30544989, 30746633, 30796221, 31018854, 31092016, 31944151, 32042960, 32357935, 32518522, 32647134, 32725817, 32914523, 33808099, 12446774, 12588868, 12660173, 12676583, 12676962, 14657349, 15707391, 15870257, 17525332]; Atm [BEL-Large-Corpus, HPRD, KEA, PhosphoSite, REACH, RLIMS-P, SIGNOR, Sparser, dbPTM, phosphoELM; PMID 11252893, 11390642, 17570479, 15149599, 15212693, 15279774, 17118344, 19056039, 19059218, 19969004, 20068082, 20376879, 25512053, 25663895, 26069190, 26421495, 27545311, 28228262, 28396830, 29167438, 29774099, 31944151, 32518522, 12446774, 12588868, 12660173, 12676583, 12676962, 14657349, 15707391, 15870257, 17525332, 18691976]; Ppp2ca [KEA, SIGNOR; PMID 11390642, 17015476]; Ppp2cb [SIGNOR; PMID 17015476]; Atr [SIGNOR; PMID 15775976]
46. Dephosphorylation at Ser345 by Ppm1d [DEPOD, SIGNOR; PMID 15870257, 18265945]; Ppm1f [SIGNOR; PMID 31944151]; Ppp2cb [DEPOD, SIGNOR; PMID 17015476]; Ppp2ca [DEPOD, SIGNOR; PMID 17015476]
47. Phosphorylation at Ser345 by Atr [HPRD, KEA, PhosphoSite, REACH, RLIMS-P, SIGNOR, Sparser, dbPTM, phosphoELM; PMID 10859164, 11390642, 15533933, 15665856, 15674326, 15246426, 15629715, 15707569, 15775976, 16414131, 16461339, 16504601, 16520097, 16629900, 16885021, 17081992, 17118344, 17327276, 17376433, 17851138, 18243098, 18265945, 18723495, 18790091, 18794134, 19056039, 19059218, 19062161, 19071136, 19101576, 19276361, 19473886, 19489726, 19716789, 19737971, 19781914, 19969004, 20062519, 20376879, 20536192, 20679434, 20798862, 20976184, 21321020, 21440578, 21482692, 21851590, 21907702, 21937510, 22084686, 22192883, 22203733, 22353182, 22357623, 22564734, 22706734, 22863316, 22971344, 23006513, 23118481, 23333305, 23380594, 23383325, 23386996, 23468519, 23508805, 23583268, 23613359, 23892398, 24023735, 24072747, 24113549, 24140082, 24244353, 24327542, 24349411, 24366029, 24500207, 24621867, 24753408, 24906880, 24947324, 24970150, 24971543, 25205668, 25301724, 25448276, 25459351, 25468710, 25565400, 25663895, 25795119, 25898113, 25937999, 26039276, 26438152, 26633513, 26643553, 26658951, 26683224, 27068998, 27167194, 27271602, 27283761, 27545311, 27558808, 27603133, 27643582, 27679857, 27685627, 27690219, 27708213, 27713304, 27775084, 27908669, 28025997, 28051860, 28180282, 28255082, 28273450, 28396830, 28558031, 28573382, 28808226, 28841374, 28915668, 28937603, 28986587, 29022904, 29054375, 29074359, 29088070, 29118324, 29163782, 29221122, 29242514, 29309644, 29396668, 29605721, 29720710, 29741650, 29774099, 29928473, 29936153, 30100999, 30237510, 30470507, 30516086, 30693543, 30700024, 30746633, 30796221, 31018854, 31779191, 31944151, 32042960, 32357935, 32518522, 32579780, 32647134, 32725817, 32914523, 33425022, 33466733, 33808099, 34184733, 35021095, 12446774, 12676583, 12676925, 12676962, 14681223, 14988723, 15650047, 15707391, 15870257]; Atm [BEL-Large-Corpus, HPRD, KEA, PhosphoSite, REACH, SIGNOR, Sparser, dbPTM, phosphoELM; PMID 10859164, 11390642, 15533933, 15674326, 17570479, 11553781, 15212693, 15279774, 16504601, 16782033, 17118344, 19056039, 19059218, 19969004, 20068082, 20376879, 20798862, 20976184, 25450480, 25459351, 25512053, 25663895, 26516160, 26683224, 27545311, 28396830, 28808226, 29167438, 29555944, 29741650, 29774099, 31944151, 32518522, 33466733, 12446774, 12676583, 12676925, 12676962, 14681223, 14988723, 15650047, 15707391, 15870257, 19716789]; Ppm1d [KEA, REACH, SIGNOR; PMID 11390642, 15870257, 18265945]; Ppp2ca [KEA, SIGNOR; PMID 11390642, 17015476]; Ppp2cb [SIGNOR; PMID 17015476]; Atr [SIGNOR; PMID 15775976]; Map3k8 [HPRD, PhosphoSite, phosphoELM]
48. Phosphorylation at Thr378 by [this gene product] [PhosphoSite]
49. Phosphorylation at Thr382 by [this gene product] [PhosphoSite]
50. Binding partners, no direction known: Aatf [HPRD, SPIKE; PMID 17157788, 17145710]; Chuk [HPRD, SPIKE; PMID 17962807]; Hsp90ab1 [HINT, IntAct, Lit-BM-17, SPIKE; PMID 16330544, 22939624, 17145710, 18820127]; Usp7 [BioGRID, HINT; PMID 25483066, 25086746]; Xiap [Cui2007, HPRD, InnateDB, LMPID; PMID 14759516]; Ywhab [HINT, IntAct; PMID 20639859, 35271311]

Target: Chek1
Identifier: O35280
Protein name: Serine/threonine-protein kinase Chk1